Protein modification > lipidation > Cys-linked S-acylation
Oryza brachyantha, MapMan bin assignment (PLAZA 5.0)

Identifier: 18.3.3
Parent bin: Protein modification > lipidation
Child terms with annotated genes: Protein modification > lipidation > Cys-linked S-acylation > protein S-acyltransferase (3)

Protein modification > lipidation > Cys-linked S-acylation > protein S-acyltransferase (3):
OB11G22790, LOC102712643, OB02G15670
